A KEGG organism pathway
Organism: Enterococcus durans (Prokaryotes > Bacteria > Bacilli > Enterococcus)
Projected from a reference pathway through KEGG orthologs, so not all of it need apply to this organism.
Only part of this genome's gene assignments is listed here.

[Reactions]
Primary alcohol <=> Aldehyde. Primary alcohol + NAD+ <=> Aldehyde + NADH + H+ (R00623, EC 1.1.1.1). Catalysed by acetaldehyde dehydrogenase / alcohol dehydrogenase: LIU_00250.

The pathway described above: Fatty acid degradation - Enterococcus durans
KEGG pathway edu00071
Class: Metabolism > Lipid metabolism
